Platelet calcium homeostasis

Organism: Sus scrofa
Source: Reactome R-SSC-418360

Inferred computationally, by protein orthology, from the curated human pathway; names of forms and residue numbers follow that pathway's proteins.

Parent pathway: Platelet homeostasis
Sub-pathways:
- Elevation of cytosolic Ca2+ levels
- Reduction of cytosolic Ca++ levels

PMID: 18308196, 19422456

Members (sub-pathways included) (23): ATP2A1, ATP2A2, ATP2A3, ATP2B1, ATP2B2, ATP2B3, ATP2B4, ITPR1, ITPR3, P2RX1, P2RX2, P2RX3, P2RX4, P2RX5, P2RX6, P2RX7, SLC8A1, SLC8A2, SLC8A3, SRI, TRPC3, TRPC6, TRPC7